Enzyme: Capn2
Organism: Rattus norvegicus (translated from human by orthology)
Modification: cleavage
Protein name: Calpain-2 catalytic subunit

Substrates and sites (the sources may list a subunit or partner of the modifying enzyme):
- Cdk5r1: Phe98 [HPRD; PMID 10830966]
- F2rl1: Gly71 [SIGNOR; PMID 10978167]